MapMan bin: Protein homeostasis > ubiquitin-proteasome system > ubiquitin-fold protein conjugation > Cullin-based ubiquitylation complexes
Species: Schrenkiella parvula
Database: MapMan bin assignment (PLAZA 5.0)
Identifier: 19.2.2.8
Parent bin: Protein homeostasis > ubiquitin-proteasome system > ubiquitin-fold protein conjugation
Child terms with annotated genes: Protein homeostasis > ubiquitin-proteasome system > ubiquitin-fold protein conjugation > Cullin-based ubiquitylation complexes > SKP1-CUL1-FBX (SCF) E3 ubiquitin ligase complexes (81); Protein homeostasis > ubiquitin-proteasome system > ubiquitin-fold protein conjugation > Cullin-based ubiquitylation complexes > CUL3-BTB E3 ubiquitin ligase complexes (38); Protein homeostasis > ubiquitin-proteasome system > ubiquitin-fold protein conjugation > Cullin-based ubiquitylation complexes > CUL4-DDB1 E3 ubiquitin ligase complexes (16)

Protein homeostasis > ubiquitin-proteasome system > ubiquitin-fold protein conjugation > Cullin-based ubiquitylation complexes > SKP1-CUL1-FBX (SCF) E3 ubiquitin ligase complexes (81):
- Sp5g02050
- Sp6g05210
- Sp2g29550
- Sp4g08260
- Sp3g30310
- Sp3g32580
- Sp4g23470
- Sp6g03930
- Sp1g34260
- Sp6g05180
- Sp6g12720
- Sp5g32170
- Sp1g26020
- Sp1g35770
- Sp1g19720
- Sp7g02740
- Sp5g01820
- Sp1g33740
- Sp1g09480
- Sp1g26810
- Sp4g17560
- Sp1g11955
- Sp6g23910
- Sp2g21020
- SpUn0013_0100
- Sp7g28550
- Sp6g05220
- Sp6g02480
- Sp5g01980
- Sp2g13790
- Sp3g21600
- Sp5g31070
- Sp2g11030
- Sp2g26610
- Sp1g36050
- Sp3g25200
- Sp5g07940
- Sp7g02610
- Sp2g14120
- Sp5g06085
- Sp1g18960
- Sp6g04950
- Sp4g03050
- Sp6g05200
- Sp6g05700
- Sp1g04910
- Sp6g19570
- Sp5g03170
- Sp7g15660
- Sp2g05780
- Sp6g40980
- Sp5g22120
- Sp7g28520
- Sp4g28020
- Sp7g01980
- Sp6g28660
- SpUn0889_0010
- Sp7g33710
- Sp1g19320
- Sp2g03160
- SpUn0007_0070
- Sp7g03220
- Sp6g28420
- Sp5g12030
- Sp3g05160
- Sp1g41210
- Sp5g33240
- Sp2g10310
- Sp1g10550
- Sp2g14110
- Sp2g19920
- Sp5g07800
- Sp7g28530
- Sp3g32590
- Sp6g15040
- Sp1g38200
- Sp1g21160
- Sp1g01970
- Sp2g29420
- Sp6g08650
- Sp1g35760

Protein homeostasis > ubiquitin-proteasome system > ubiquitin-fold protein conjugation > Cullin-based ubiquitylation complexes > CUL3-BTB E3 ubiquitin ligase complexes (38):
Sp1g00680, Sp1g02000, Sp1g04510, Sp1g19340, Sp1g21950, Sp1g34650, Sp1g37130, Sp1g41340, Sp2g19200, Sp2g26290, Sp2g29170, Sp2g29210, Sp2g29280, Sp3g02710, Sp3g05130, Sp3g17860, Sp3g27980, Sp4g02070, Sp4g18220, Sp4g18660, Sp4g22030, Sp4g22790, Sp4g28310, Sp5g01810, Sp5g06270,
Sp5g12120, Sp5g13690, Sp5g13750, Sp6g00950, Sp6g04670, Sp6g04680, Sp6g09470, Sp6g09480, Sp6g23520, Sp6g25390, Sp7g13200, Sp7g29630, Sp7g35270

Protein homeostasis > ubiquitin-proteasome system > ubiquitin-fold protein conjugation > Cullin-based ubiquitylation complexes > CUL4-DDB1 E3 ubiquitin ligase complexes (16):
Sp3g13540, Sp3g11760, Sp6g03670, Sp6g07220, Sp6g32550, Sp2g11070, Sp7g37300, Sp1g39640, Sp6g06310, Sp4g28380, Sp4g15310, Sp5g15870, Sp7g19180, Sp7g15740, Sp3g33570, Sp7g32910
